Phosphatidylethanolamine biosynthesis in Achromobacter arsenitoxydans SY8

Class: Phospholipid metabolism. Proteins placed by automatic annotation (unreviewed entries).

Sub-pathway: phosphatidylethanolamine from CDP-diacylglycerol
Step 2 of 2: phosphatidylserine decarboxylase (EC 4.1.1.65). Genes: psd (KYC_20504, H0FBE4)
  a 1,2-diacyl-sn-glycero-3-phospho-L-serine + H(+) = a 1,2-diacyl-sn-glycero-3-phosphoethanolamine + CO2 [RHEA:20828]
